A KEGG organism pathway
Organism: Bacillus megaterium NBRC 15308 = ATCC 14581 (Prokaryotes > Bacteria > Bacilli > Priestia)
Projected from a reference pathway through KEGG orthologs, so not all of it need apply to this organism.

[Reactions]
3-Oxo-OPC8-CoA => OPC6-CoA. OPC6-CoA + Acetyl-CoA <=> CoA + 3-Oxo-OPC8-CoA (R07891, EC 2.3.1.16). Catalysed by acetyl-CoA acyltransferase: BG04_1996.
3-Oxo-OPC6-CoA => OPC4-CoA. OPC4-CoA + Acetyl-CoA <=> CoA + 3-Oxo-OPC6-CoA (R07895, EC 2.3.1.16). Catalysed by acetyl-CoA acyltransferase: BG04_1996.
3-Oxo-OPC4-CoA => (+)-7-Isojasmonic acid CoA. (+)-7-Isojasmonic acid CoA + Acetyl-CoA <=> CoA + 3-Oxo-OPC4-CoA (R07899, EC 2.3.1.16). Catalysed by acetyl-CoA acyltransferase: BG04_1996.

This pathway is alpha-Linolenic acid metabolism - Bacillus megaterium NBRC 15308 = ATCC 14581.
KEGG pathway bmeg00592
Class: Metabolism > Lipid metabolism
